Pathway: Carbon fixation pathways in prokaryotes - Microbacterium pratiae 2P06AB
KEGG pathway mpra00720
Organism: Microbacterium pratiae 2P06AB
The steps and any description are KEGG's general ones. This genome's genes are matched to them by orthology.
Only part of this genome's gene assignments is listed here.
Class: Metabolism > Energy metabolism

## Reactions
Succinate => Succinyl-CoA. ATP + Succinate + CoA <=> ADP + Orthophosphate + Succinyl-CoA (R00405, EC 6.2.1.5). Catalysed by succinyl-CoA synthetase alpha subunit: sucD (AA0Y20_15840); succinyl-CoA synthetase beta subunit: sucC (AA0Y20_15845).
